EMBL GEMs Mycobacterium mantenii DSM 45255: Transport, Inner Membrane
Organism: Mycobacterium mantenii DSM 45255
94 reactions and 20 genes.
The model file names no subsystems; reactions are grouped by the subsystem or pathway that their identifiers have in BiGG, VMH, KEGG or MetaCyc, so a group may be only a fragment of its pathway.

reaction | equation | compartment | EC | gene rule | PMID
1,2 diacylglycerol transport via flipping (periplasm to cytoplasm, n-C14:0) | 1,2-Diacyl-sn-glycerol (ditetradecanoyl, n-C14:0) [periplasm] → 1,2-Diacyl-sn-glycerol (ditetradecanoyl, n-C14:0) [cytosol] | several | - | - | -
1,2 diacylglycerol transport via flipping (periplasm to cytoplasm, n-C16:0) | 1,2-Diacyl-sn-glycerol (dihexadecanoyl, n-C16:0) [periplasm] → 1,2-Diacyl-sn-glycerol (dihexadecanoyl, n-C16:0) [cytosol] | several | - | - | -
1,2 diacylglycerol transport via flipping (periplasm to cytoplasm, n-C16:1) | 1,2-Diacyl-sn-glycerol (dihexadec-9-enoyl, n-C16:1) [periplasm] → 1,2-Diacyl-sn-glycerol (dihexadec-9-enoyl, n-C16:1) [cytosol] | several | - | - | -
1,2 diacylglycerol transport via flipping (periplasm to cytoplasm, n-C18:0) | 1,2-Diacyl-sn-glycerol (dioctadecanoyl, n-C18:0) [periplasm] → 1,2-Diacyl-sn-glycerol (dioctadecanoyl, n-C18:0) [cytosol] | several | - | - | -
2-Acyl-sn-glycero-3-phosphatidate (n-C12:0) transporter via facilitated diffusion (periplasm) | 2-dodecanoyl-sn-glycerol 3-phosphate [periplasm] → 2-dodecanoyl-sn-glycerol 3-phosphate [cytosol] | several | - | - | -
2-Acyl-sn-glycero-3-phosphatidate (n-C14:1) transporter via facilitated diffusion (periplasm) | 2-tetradec-7-enoyl-sn-glycerol 3-phosphate [periplasm] → 2-tetradec-7-enoyl-sn-glycerol 3-phosphate [cytosol] | several | - | - | -
2-Acyl-sn-glycero-3-phosphatidate (n-C18:1) transporter via facilitated diffusion (periplasm) | 2-octadec-11-enoyl-sn-glycerol 3-phosphate [periplasm] → 2-octadec-11-enoyl-sn-glycerol 3-phosphate [cytosol] | several | - | - | -
2-Acyl-sn-glycero-3-phosphoethanolamine (n-C12:0) transporter via facilitated diffusion (periplasm) | 2-Acyl-sn-glycero-3-phosphoethanolamine (n-C12:0) [periplasm] → 2-Acyl-sn-glycero-3-phosphoethanolamine (n-C12:0) [cytosol] | several | - | - | -
2-Acyl-sn-glycero-3-phosphoethanolamine (n-C14:0) transporter via facilitated diffusion (periplasm) | 2-Acyl-sn-glycero-3-phosphoethanolamine (n-C14:0) [periplasm] → 2-Acyl-sn-glycero-3-phosphoethanolamine (n-C14:0) [cytosol] | several | - | - | -
2-Acyl-sn-glycero-3-phosphoethanolamine (n-C14:1) transporter via facilitated diffusion (periplasm) | 2-Acyl-sn-glycero-3-phosphoethanolamine (n-C14:1) [periplasm] → 2-Acyl-sn-glycero-3-phosphoethanolamine (n-C14:1) [cytosol] | several | - | - | -
2-Acyl-sn-glycero-3-phosphoethanolamine (n-C16:0) transporter via facilitated diffusion (periplasm) | 2-Acyl-sn-glycero-3-phosphoethanolamine (n-C16:0) [periplasm] → 2-Acyl-sn-glycero-3-phosphoethanolamine (n-C16:0) [cytosol] | several | - | - | -
2-Acyl-sn-glycero-3-phosphoethanolamine (n-C16:1) transporter via facilitated diffusion (periplasm) | 2-Acyl-sn-glycero-3-phosphoethanolamine (n-C16:1) [periplasm] → 2-Acyl-sn-glycero-3-phosphoethanolamine (n-C16:1) [cytosol] | several | - | - | -
2-Acyl-sn-glycero-3-phosphoethanolamine (n-C18:0) transporter via facilitated diffusion (periplasm) | 2-Acyl-sn-glycero-3-phosphoethanolamine (n-C18:0) [periplasm] → 2-Acyl-sn-glycero-3-phosphoethanolamine (n-C18:0) [cytosol] | several | - | - | -
2-Acyl-sn-glycero-3-phosphoethanolamine (n-C18:1) transporter via facilitated diffusion (periplasm) | 2-Acyl-sn-glycero-3-phosphoethanolamine (n-C18:1) [periplasm] → 2-Acyl-sn-glycero-3-phosphoethanolamine (n-C18:1) [cytosol] | several | - | - | -
2-Acyl-sn-glycero-3-phosphoglycerol (n-C12:0) transporter via facilitated diffusion (periplasm) | 2-Acyl-sn-glycero-3-phosphoglycerol (n-C12:0) [periplasm] → 2-Acyl-sn-glycero-3-phosphoglycerol (n-C12:0) [cytosol] | several | - | - | -
2-Acyl-sn-glycero-3-phosphoglycerol (n-C14:0) transporter via facilitated diffusion (periplasm) | 2-Acyl-sn-glycero-3-phosphoglycerol (n-C14:0) [periplasm] → 2-Acyl-sn-glycero-3-phosphoglycerol (n-C14:0) [cytosol] | several | - | - | -
2-Acyl-sn-glycero-3-phosphoglycerol (n-C14:1) transporter via facilitated diffusion (periplasm) | 2-Acyl-sn-glycero-3-phosphoglycerol (n-C14:1) [periplasm] → 2-Acyl-sn-glycero-3-phosphoglycerol (n-C14:1) [cytosol] | several | - | - | -
2-Acyl-sn-glycero-3-phosphoglycerol (n-C16:0) transporter via facilitated diffusion (periplasm) | 2-Acyl-sn-glycero-3-phosphoglycerol (n-C16:0) [periplasm] → 2-Acyl-sn-glycero-3-phosphoglycerol (n-C16:0) [cytosol] | several | - | - | -
2-Acyl-sn-glycero-3-phosphoglycerol (n-C16:1) transporter via facilitated diffusion (periplasm) | 2-Acyl-sn-glycero-3-phosphoglycerol (n-C16:1) [periplasm] → 2-Acyl-sn-glycero-3-phosphoglycerol (n-C16:1) [cytosol] | several | - | - | -
2-Acyl-sn-glycero-3-phosphoglycerol (n-C18:0) transporter via facilitated diffusion (periplasm) | 2-Acyl-sn-glycero-3-phosphoglycerol (n-C18:0) [periplasm] → 2-Acyl-sn-glycero-3-phosphoglycerol (n-C18:0) [cytosol] | several | - | - | -
2-Acyl-sn-glycero-3-phosphoglycerol (n-C18:1) transporter via facilitated diffusion (periplasm) | 2-Acyl-sn-glycero-3-phosphoglycerol (n-C18:1) [periplasm] → 2-Acyl-sn-glycero-3-phosphoglycerol (n-C18:1) [cytosol] | several | - | - | -
4 hydroxyphenylacetate transport in via proton symport periplasm | H+ [periplasm] + 4-Hydroxyphenylacetate [periplasm] → H+ [cytosol] + 4-Hydroxyphenylacetate [cytosol] | several | - | WP_012396379.1 or WP_083093315.1 | -
L-arabinose transport via proton symport (periplasm) | L-Arabinose [periplasm] + H+ [periplasm] ⇌ L-Arabinose [cytosol] + H+ [cytosol] | several | - | WP_083098484.1 | -
Butanesulfonate transport via ABC system (periplasm) | ATP [cytosol] + H2O [cytosol] + Butanesulfonate [periplasm] → ADP [cytosol] + Butanesulfonate [cytosol] + H+ [cytosol] + Phosphate [cytosol] | several | - | WP_083094824.1 and WP_083094825.1 and WP_083098889.1 | -
Butyrate transport via proton symport, reversible (periplasm) | Butyrate (n-C4:0) [periplasm] + H+ [periplasm] ⇌ Butyrate (n-C4:0) [cytosol] + H+ [cytosol] | several | - | WP_083093984.1 | -
Calcium transport via ABC system (periplasm) | ATP [cytosol] + H2O [cytosol] + Calcium [periplasm] → ADP [cytosol] + Calcium [cytosol] + H+ [cytosol] + Phosphate [cytosol] | several | 3.6.3.8 | WP_083092654.1 | -
CO2 transporter via diffusion (periplasm) | CO2 [periplasm] ⇌ CO2 [cytosol] | several | - | none (spontaneous) | -
D-carnitine outward transport (H+ antiport) | D-Carnitine [periplasm] + H+ [periplasm] ⇌ D-Carnitine [cytosol] + H+ [cytosol] | several | - | WP_083094382.1 | -
L-carnitine outward transport (H+ antiport) | L-Carnitine [periplasm] + H+ [periplasm] ⇌ L-Carnitine [cytosol] + H+ [cytosol] | several | - | WP_083094382.1 | -
Crotonobetaine transport via ABC system (periplasm) | ATP [cytosol] + H2O [cytosol] + Crotonobetaine [periplasm] → ADP [cytosol] + Crotonobetaine [cytosol] + H+ [cytosol] + Phosphate [cytosol] | several | - | - | -
Cronobetaine outward transport (H+ antiport) | Crotonobetaine [periplasm] + H+ [periplasm] ⇌ Crotonobetaine [cytosol] + H+ [cytosol] | several | - | WP_083094382.1 | -
D-arabinose transport via proton symport (periplasm) | H+ [periplasm] + D Arabinose [periplasm] → H+ [cytosol] + D Arabinose [cytosol] | several | - | WP_083098484.1 | -
Ethanesulfonate transport via ABC system (periplasm) | ATP [cytosol] + H2O [cytosol] + Ethanesulfonate [periplasm] → ADP [cytosol] + Ethanesulfonate [cytosol] + H+ [cytosol] + Phosphate [cytosol] | several | - | WP_083094824.1 and WP_083094825.1 and WP_083098889.1 | -
Ethanol reversible transport via diffusion (periplasm) | Ethanol [periplasm] ⇌ Ethanol [cytosol] | several | - | none (spontaneous) | -
Iron (II) transport via ABC system (GTP) (periplasm) | GTP [cytosol] + H2O [cytosol] + Fe2+ [periplasm] → Fe2+ [cytosol] + GDP [cytosol] + H+ [cytosol] + Phosphate [cytosol] | several | - | WP_083095749.1 | -
Iron (III) transport via ABC system (GTP) (periplasm) | GTP [cytosol] + H2O [cytosol] + Fe3+ [periplasm] → Fe3+ [cytosol] + GDP [cytosol] + H+ [cytosol] + Phosphate [cytosol] | several | - | WP_083095749.1 | -
Enterochelin transport2 via ABC system periplasm | ATP [cytosol] + Enterochelin [cytosol] + H2O [cytosol] → ADP [cytosol] + H+ [cytosol] + Phosphate [cytosol] + Enterochelin [periplasm] | several | - | WP_083094168.1 | -
Enterochelin transport (secretion) | Enterochelin [cytosol] + H+ [periplasm] → H+ [cytosol] + Enterochelin [periplasm] | several | - | WP_083094861.1 | -
D-galactose transport in via proton symport (periplasm) | D-Galactose [periplasm] + H+ [periplasm] → D-Galactose [cytosol] + H+ [cytosol] | several | - | WP_083098484.1 | -
D-galacturonate transport via proton symport, reversible (periplasm) | D-Galacturonate [periplasm] + H+ [periplasm] ⇌ D-Galacturonate [cytosol] + H+ [cytosol] | several | - | WP_083093315.1 | -
D-glucose transport in via proton symport (periplasm) | D-Glucose [periplasm] + H+ [periplasm] → D-Glucose [cytosol] + H+ [cytosol] | several | - | WP_083098484.1 | -
D-glucuronate transport via proton symport, reversible (periplasm) | D-Glucuronate [periplasm] + H+ [periplasm] ⇌ D-Glucuronate [cytosol] + H+ [cytosol] | several | - | WP_083093315.1 | -
Glycine betaine transport via proton symport (periplasm) | Glycine betaine [periplasm] + H+ [periplasm] → Glycine betaine [cytosol] + H+ [cytosol] | several | - | WP_083094382.1 | -
Glycerol transport via channel (periplasm) | Glycerol [cytosol] ⇌ Glycerol [periplasm] | several | - | none (spontaneous) | -
Glutathione export via ABC system (cytoplasm to periplasm) | ATP [cytosol] + Reduced glutathione [cytosol] + H2O [cytosol] → ADP [cytosol] + H+ [cytosol] + Phosphate [cytosol] + Reduced glutathione [periplasm] | several | - | WP_083099512.1 | -
Guanine transport via diffusion (periplasm) | Guanine [periplasm] ⇌ Guanine [cytosol] | several | - | - | -
H2O transport via diffusion (periplasm) | H2O [periplasm] ⇌ H2O [cytosol] | several | - | none (spontaneous) | -
Hydrogen transport diffusion (periplasm) | H2 [periplasm] ⇌ H2 [cytosol] | several | - | none (spontaneous) | -
3-hydroxycinnamic acid transport via proton symport, reversible (periplasm) | 3-hydroxycinnamic acid [periplasm] + H+ [periplasm] ⇌ 3-hydroxycinnamic acid [cytosol] + H+ [cytosol] | several | - | WP_083093315.1 or WP_083100219.1 | -
Hexanoate transport via proton symport, reversible (periplasm) | H+ [periplasm] + Hexanoate (n-C6:0) [periplasm] ⇌ H+ [cytosol] + Hexanoate (n-C6:0) [cytosol] | several | - | WP_083093984.1 | -
3-(3-hydroxyphenyl)propionate transport via proton symport, reversible (periplasm) | 3-(3-hydroxy-phenyl)propionate [periplasm] + H+ [periplasm] ⇌ 3-(3-hydroxy-phenyl)propionate [cytosol] + H+ [cytosol] | several | - | WP_083093315.1 or WP_083100219.1 | -
Isethionate transport via ABC system (periplasm) | ATP [cytosol] + H2O [cytosol] + Isethionic acid [periplasm] → ADP [cytosol] + H+ [cytosol] + Isethionic acid [cytosol] + Phosphate [cytosol] | several | - | WP_083094824.1 and WP_083094825.1 and WP_083098889.1 | -
Lactose transport via proton symport (periplasm) | H+ [periplasm] + Lactose [periplasm] ⇌ H+ [cytosol] + Lactose [cytosol] | several | - | - | -
Methanol reversible transport via diffusion (periplasm) | Methanol [periplasm] ⇌ Methanol [cytosol] | several | - | none (spontaneous) | -
Manganese (Mn+2) transport in via proton symport (periplasm) | H+ [periplasm] + Mn2+ [periplasm] → H+ [cytosol] + Mn2+ [cytosol] | several | - | WP_083096805.1 | -
Methanesulfonate transport via ABC system (periplasm) | ATP [cytosol] + H2O [cytosol] + Methanesulfonate [periplasm] → ADP [cytosol] + H+ [cytosol] + Methanesulfonate [cytosol] + Phosphate [cytosol] | several | - | WP_083094824.1 and WP_083094825.1 and WP_083098889.1 | -
Oxalate:Formate antiporter (periplasm) | Formate [cytosol] + Oxalate [periplasm] ⇌ Oxalate [cytosol] + Formate [periplasm] | several | - | - | -
Phosphatidate transport via ABC system (n-C12:0, periplasm) | ATP [cytosol] + H2O [cytosol] + 1,2-didodecanoyl-sn-glycerol 3-phosphate [cytosol] → ADP [cytosol] + H+ [cytosol] + Phosphate [cytosol] + 1,2-didodecanoyl-sn-glycerol 3-phosphate [periplasm] | several | - | WP_083099512.1 or WP_083099515.1 | -
Phosphatidate transport via ABC system (n-C14:0, periplasm) | ATP [cytosol] + H2O [cytosol] + 1,2-ditetradecanoyl-sn-glycerol 3-phosphate [cytosol] → ADP [cytosol] + H+ [cytosol] + Phosphate [cytosol] + 1,2-ditetradecanoyl-sn-glycerol 3-phosphate [periplasm] | several | - | WP_083099512.1 or WP_083099515.1 | -
Phosphatidate transport via ABC system (n-C14:1, periplasm) | ATP [cytosol] + H2O [cytosol] + 1,2-ditetradec-7-enoyl-sn-glycerol 3-phosphate [cytosol] → ADP [cytosol] + H+ [cytosol] + Phosphate [cytosol] + 1,2-ditetradec-7-enoyl-sn-glycerol 3-phosphate [periplasm] | several | - | WP_083099512.1 or WP_083099515.1 | -
Phosphatidate transport via ABC system (n-C16:0, periplasm) | ATP [cytosol] + H2O [cytosol] + 1,2-dihexadecanoyl-sn-glycerol 3-phosphate [cytosol] → ADP [cytosol] + H+ [cytosol] + Phosphate [cytosol] + 1,2-dihexadecanoyl-sn-glycerol 3-phosphate [periplasm] | several | - | WP_083099512.1 or WP_083099515.1 | -
Phosphatidate transport via ABC system (n-C16:1, periplasm) | ATP [cytosol] + H2O [cytosol] + 1,2-dihexadec-9-enoyl-sn-glycerol 3-phosphate [cytosol] → ADP [cytosol] + H+ [cytosol] + Phosphate [cytosol] + 1,2-dihexadec-9-enoyl-sn-glycerol 3-phosphate [periplasm] | several | - | WP_083099512.1 or WP_083099515.1 | -
Phosphatidate transport via ABC system (n-C18:0, periplasm) | ATP [cytosol] + H2O [cytosol] + 1,2-dioctadecanoyl-sn-glycerol 3-phosphate [cytosol] → ADP [cytosol] + H+ [cytosol] + Phosphate [cytosol] + 1,2-dioctadecanoyl-sn-glycerol 3-phosphate [periplasm] | several | - | WP_083099512.1 or WP_083099515.1 | -
Phosphatidate transport via ABC system (n-C18:1, periplasm) | ATP [cytosol] + H2O [cytosol] + 1,2-dioctadec-11-enoyl-sn-glycerol 3-phosphate [cytosol] → ADP [cytosol] + H+ [cytosol] + Phosphate [cytosol] + 1,2-dioctadec-11-enoyl-sn-glycerol 3-phosphate [periplasm] | several | - | WP_083099512.1 or WP_083099515.1 | -
Phenylacetic acid transport via sodium symport MSF | Sodium [periplasm] + Phenylacetic acid [periplasm] ⇌ Sodium [cytosol] + Phenylacetic acid [cytosol] | several | - | - | -
Phosphatidylethanolamine transport via ABC system (n-C12:0, periplasm) | ATP [cytosol] + H2O [cytosol] + Phosphatidylethanolamine (didodecanoyl, n-C12:0) [cytosol] → ADP [cytosol] + H+ [cytosol] + Phosphate [cytosol] + Phosphatidylethanolamine (didodecanoyl, n-C12:0) [periplasm] | several | - | WP_083099512.1 or WP_083099515.1 | -
Phosphatidylethanolamine transport via ABC system (n-C14:0, periplasm) | ATP [cytosol] + H2O [cytosol] + Phosphatidylethanolamine (ditetradecanoyl, n-C14:0) [cytosol] → ADP [cytosol] + H+ [cytosol] + Phosphate [cytosol] + Phosphatidylethanolamine (ditetradecanoyl, n-C14:0) [periplasm] | several | - | WP_083099512.1 or WP_083099515.1 | -
Phosphatidylethanolamine transport via ABC system (n-C14:1, periplasm) | ATP [cytosol] + H2O [cytosol] + Phosphatidylethanolamine (ditetradec-7-enoyl, n-C14:1) [cytosol] → ADP [cytosol] + H+ [cytosol] + Phosphate [cytosol] + Phosphatidylethanolamine (ditetradec-7-enoyl, n-C14:1) [periplasm] | several | - | WP_083099512.1 or WP_083099515.1 | -
Phosphatidylethanolamine transport via ABC system (n-C16:0, periplasm) | ATP [cytosol] + H2O [cytosol] + Phosphatidylethanolamine (dihexadecanoyl, n-C16:0) [cytosol] → ADP [cytosol] + H+ [cytosol] + Phosphate [cytosol] + Phosphatidylethanolamine (dihexadecanoyl, n-C16:0) [periplasm] | several | - | WP_083099512.1 or WP_083099515.1 | -
Phosphatidylethanolamine transport via ABC system (n-C16:1, periplasm) | ATP [cytosol] + H2O [cytosol] + Phosphatidylethanolamine (dihexadec-9enoyl, n-C16:1) [cytosol] → ADP [cytosol] + H+ [cytosol] + Phosphate [cytosol] + Phosphatidylethanolamine (dihexadec-9enoyl, n-C16:1) [periplasm] | several | - | WP_083099512.1 or WP_083099515.1 | -
Phosphatidylethanolamine transport via ABC system (n-C18:0, periplasm) | ATP [cytosol] + H2O [cytosol] + Phosphatidylethanolamine (dioctadecanoyl, n-C18:0) [cytosol] → ADP [cytosol] + H+ [cytosol] + Phosphate [cytosol] + Phosphatidylethanolamine (dioctadecanoyl, n-C18:0) [periplasm] | several | - | WP_083099512.1 or WP_083099515.1 | -
Phosphatidylethanolamine transport via ABC system (n-C18:1, periplasm) | ATP [cytosol] + H2O [cytosol] + Phosphatidylethanolamine (dioctadec-11-enoyl, n-C18:1) [cytosol] → ADP [cytosol] + H+ [cytosol] + Phosphate [cytosol] + Phosphatidylethanolamine (dioctadec-11-enoyl, n-C18:1) [periplasm] | several | - | WP_083099512.1 or WP_083099515.1 | -
Phosphatidylglycerol transport via ABC system (n-C12:0, periplasm) | ATP [cytosol] + H2O [cytosol] + Phosphatidylglycerol (didodecanoyl, n-C12:0) [cytosol] → ADP [cytosol] + H+ [cytosol] + Phosphate [cytosol] + Phosphatidylglycerol (didodecanoyl, n-C12:0) [periplasm] | several | - | WP_083099512.1 or WP_083099515.1 | -
Phosphatidylglycerol transport via ABC system (n-C14:0, periplasm) | ATP [cytosol] + H2O [cytosol] + Phosphatidylglycerol (ditetradecanoyl, n-C14:0) [cytosol] → ADP [cytosol] + H+ [cytosol] + Phosphate [cytosol] + Phosphatidylglycerol (ditetradecanoyl, n-C14:0) [periplasm] | several | - | WP_083099512.1 or WP_083099515.1 | -
Phosphatidylglycerol transport via ABC system (n-C14:1, periplasm) | ATP [cytosol] + H2O [cytosol] + Phosphatidylglycerol (ditetradec-7-enoyl, n-C14:1) [cytosol] → ADP [cytosol] + H+ [cytosol] + Phosphate [cytosol] + Phosphatidylglycerol (ditetradec-7-enoyl, n-C14:1) [periplasm] | several | - | WP_083099512.1 or WP_083099515.1 | -
Phosphatidylglycerol transport via ABC system (n-C16:0, periplasm) | ATP [cytosol] + H2O [cytosol] + Phosphatidylglycerol (dihexadecanoyl, n-C16:0) [cytosol] → ADP [cytosol] + H+ [cytosol] + Phosphate [cytosol] + Phosphatidylglycerol (dihexadecanoyl, n-C16:0) [periplasm] | several | - | WP_083099512.1 or WP_083099515.1 | -
Phosphatidylglycerol transport via ABC system (n-C16:1, periplasm) | ATP [cytosol] + H2O [cytosol] + Phosphatidylglycerol (dihexadec-9-enoyl, n-C16:1) [cytosol] → ADP [cytosol] + H+ [cytosol] + Phosphate [cytosol] + Phosphatidylglycerol (dihexadec-9-enoyl, n-C16:1) [periplasm] | several | - | WP_083099512.1 or WP_083099515.1 | -
Phosphatidylglycerol transport via ABC system (n-C18:0, periplasm) | ATP [cytosol] + H2O [cytosol] + Phosphatidylglycerol (dioctadecanoyl, n-C18:0) [cytosol] → ADP [cytosol] + H+ [cytosol] + Phosphate [cytosol] + Phosphatidylglycerol (dioctadecanoyl, n-C18:0) [periplasm] | several | - | WP_083099512.1 or WP_083099515.1 | -
Phosphatidylglycerol transport via ABC system (n-C18:1, periplasm) | ATP [cytosol] + H2O [cytosol] + Phosphatidylglycerol (dioctadec-11-enoyl, n-C18:1) [cytosol] → ADP [cytosol] + H+ [cytosol] + Phosphate [cytosol] + Phosphatidylglycerol (dioctadec-11-enoyl, n-C18:1) [periplasm] | several | - | WP_083099512.1 or WP_083099515.1 | -
Phosphatidylglycerophosphate transport via ABC system (n-C16:0, periplasm) | ATP [cytosol] + H2O [cytosol] + Phosphatidylglycerophosphate (dihexadecanoyl, n-C16:0) [cytosol] → ADP [cytosol] + H+ [cytosol] + Phosphate [cytosol] + Phosphatidylglycerophosphate (dihexadecanoyl, n-C16:0) [periplasm] | several | - | WP_083099512.1 or WP_083099515.1 | -
Protoheme transport via ABC system (periplasm) | ATP [cytosol] + H2O [cytosol] + Protoheme [cytosol] → ADP [cytosol] + H+ [cytosol] + Phosphate [cytosol] + Protoheme [periplasm] | several | 3.6.3.41 | - | -
Na+/Propionate symporter (periplasm) | Sodium [periplasm] + Propionate (n-C3:0) [periplasm] → Sodium [cytosol] + Propionate (n-C3:0) [cytosol] | several | - | - | -
L-proline reversible transport via proton symport (periplasm) | H+ [periplasm] + L-Proline [periplasm] ⇌ H+ [cytosol] + L-Proline [cytosol] | several | - | WP_083094382.1 | -
Putrescine transport in via proton symport | H+ [periplasm] + Putrescine [periplasm] → H+ [cytosol] + Putrescine [cytosol] | several | - | WP_083096795.1 | -
Pyridoxamine import | Pyridoxamine [periplasm] → Pyridoxamine [cytosol] | several | - | - | -
Salmochelin S4 transport via ABC system periplasm | ATP [cytosol] + H2O [cytosol] + Salmochelin-S4 [cytosol] → ADP [cytosol] + H+ [cytosol] + Phosphate [cytosol] + Salmochelin-S4 [periplasm] | several | - | WP_083094168.1 | -
Shikimate transport in via proton symport (periplasm) | H+ [periplasm] + Shikimate [periplasm] → H+ [cytosol] + Shikimate [cytosol] | several | - | WP_083095055.1 | -
Sulfoacetate transport via ABC system (periplasm) | ATP [cytosol] + H2O [cytosol] + Sulfoacetate [periplasm] → ADP [cytosol] + H+ [cytosol] + Phosphate [cytosol] + Sulfoacetate [cytosol] | several | - | WP_083094824.1 and WP_083094825.1 and WP_083098889.1 | -
Taurine transport via ABC system (periplasm) | ATP [cytosol] + H2O [cytosol] + Taurine [periplasm] → ADP [cytosol] + H+ [cytosol] + Phosphate [cytosol] + Taurine [cytosol] | several | 3.6.3.36 | - | -
Toluene transport via diffusion | Toluene [periplasm] ⇌ Toluene [cytosol] | several | - | - | -
UHBZ1t LPAREN pp RPAREN | H+ [periplasm] + 4-Hydroxybenzoate [periplasm] ⇌ 4-Hydroxybenzoate [cytosol] + H+ [cytosol] | several | - | WP_083095262.1 | -
Vanillateproton symport transport | H+ [periplasm] + Vanillate [periplasm] ⇌ H+ [cytosol] + Vanillate [cytosol] | several | - | - | -
Arsenate reversible transport via symport (periplasm) | H+ [periplasm] + Arsenate [periplasm] ⇌ Arsenate [cytosol] + H+ [cytosol] | several | - | - | -
Arsenate transporter via sodium antiport (periplasm) | Arsenate [cytosol] + Sodium [periplasm] → Sodium [cytosol] + Arsenate [periplasm] | several | - | WP_083098637.1 | -